NAD(+) biosynthesis in Candidatus Synechococcus spongiarum

Class: Cofactor biosynthesis. Proteins placed by automatic annotation (unreviewed entries).

Sub-pathway: iminoaspartate from L-aspartate (oxidase route)
Step 1 of 1: L-aspartate oxidase (EC 1.4.3.16). Genes: FLM9_781 (A0A161KJP5)
  L-aspartate + O2 = iminosuccinate + H2O2 [RHEA:25876]

Sub-pathway: quinolinate from iminoaspartate
Step 1 of 1: quinolinate synthase (EC 2.5.1.72). Genes: nadA (FLM9_667, A0A170T741)
  iminosuccinate + dihydroxyacetone phosphate = quinolinate + phosphate + 2 H2O + H(+) [RHEA:25888]

Sub-pathway: nicotinate D-ribonucleotide from quinolinate
Step 1 of 1: nicotinate-nucleotide diphosphorylase (carboxylating) (EC 2.4.2.19). Genes: FLM9_1292 (A0A165B1J9)
  nicotinate beta-D-ribonucleotide + CO2 + diphosphate = quinolinate + 5-phospho-alpha-D-ribose 1-diphosphate + 2 H(+) [RHEA:12733]

Not placed at a step:
Other members. Genes: FLM9_1035 (A0A165AG09), FLM9_1034 (A0A165B2S5)
